L-lysine biosynthesis via DAP pathway in Asticcacaulis taihuensis

Class: Amino-acid biosynthesis. Proteins placed by automatic annotation (unreviewed entries).

Sub-pathway: (S)-tetrahydrodipicolinate from L-aspartate
Step 1 of 4: aspartate kinase (EC 2.7.2.4). Genes: SAMN02927928_1860 (A0A1G4RF81)
  L-aspartate + ATP = 4-phospho-L-aspartate + ADP [RHEA:23776]
Step 2 of 4: aspartate-semialdehyde dehydrogenase (EC 1.2.1.11). Genes: asd (SAMN02927928_1795, A0A1G4RD40), asd (SAMN02927928_3234, A0A1G4T418)
  L-aspartate 4-semialdehyde + phosphate + NADP(+) = 4-phospho-L-aspartate + NADPH + H(+) [RHEA:24284]
Step 3 of 4: 4-hydroxy-tetrahydrodipicolinate synthase (EC 4.3.3.7). Genes: dapA (SAMN02927928_0273, A0A1G4PD72)
  L-aspartate 4-semialdehyde + pyruvate = (2S,4S)-4-hydroxy-2,3,4,5-tetrahydrodipicolinate + H2O + H(+) [RHEA:34171]
Step 4 of 4: 4-hydroxy-tetrahydrodipicolinate reductase (EC 1.17.1.8). Genes: dapB (SAMN02927928_0162, A0A1G4TSU9)
  (S)-2,3,4,5-tetrahydrodipicolinate + NAD(+) + H2O = (2S,4S)-4-hydroxy-2,3,4,5-tetrahydrodipicolinate + NADH + H(+) [RHEA:35323]
  (S)-2,3,4,5-tetrahydrodipicolinate + NADP(+) + H2O = (2S,4S)-4-hydroxy-2,3,4,5-tetrahydrodipicolinate + NADPH + H(+) [RHEA:35331]

Sub-pathway: LL-2,6-diaminopimelate from (S)-tetrahydrodipicolinate (succinylase route)
Step 1 of 3: 2,3,4,5-tetrahydropyridine-2,6-dicarboxylate N-succinyltransferase (EC 2.3.1.117). Genes: dapD (SAMN02927928_1305, A0A1G4QJZ6)
  (S)-2,3,4,5-tetrahydrodipicolinate + succinyl-CoA + H2O = (S)-2-succinylamino-6-oxoheptanedioate + CoA [RHEA:17325]
Step 3 of 3: succinyl-diaminopimelate desuccinylase (EC 3.5.1.18). Genes: dapE (SAMN02927928_3463, A0A1G4TEM7)
  N-succinyl-(2S,6S)-2,6-diaminopimelate + H2O = (2S,6S)-2,6-diaminopimelate + succinate [RHEA:22608]

Sub-pathway: DL-2,6-diaminopimelate from LL-2,6-diaminopimelate
Step 1 of 1: diaminopimelate epimerase (EC 5.1.1.7). Genes: dapF (SAMN02927928_2050, A0A1G4RLA8)
  (2S,6S)-2,6-diaminopimelate = meso-2,6-diaminopimelate [RHEA:15393]

Sub-pathway: L-lysine from DL-2,6-diaminopimelate
Step 1 of 1: diaminopimelate decarboxylase (EC 4.1.1.20). Genes: lysA (SAMN02927928_2891, A0A1G4SSC0)
  meso-2,6-diaminopimelate + H(+) = L-lysine + CO2 [RHEA:15101]
